Organism: Acinetobacter genomosp. 33YU. Proteins placed by automatic annotation (unreviewed entries).

Sub-pathway: AMP from IMP
Step 1 of 2: adenylosuccinate synthase (EC 6.3.4.4). Genes: purA (AC058_00435, A0A1V2V1Z0)
  IMP + L-aspartate + GTP = N(6)-(1,2-dicarboxyethyl)-AMP + GDP + phosphate + 2 H(+) [RHEA:15753]
Step 2 of 2: adenylosuccinate lyase (EC 4.3.2.2). Genes: AC058_12395 (A0A1V2UUM4)
  (2S)-2-[5-amino-1-(5-phospho-beta-D-ribosyl)imidazole-4-carboxamido]succinate = 5-amino-1-(5-phospho-beta-D-ribosyl)imidazole-4-carboxamide + fumarate [RHEA:23920]
  N(6)-(1,2-dicarboxyethyl)-AMP = fumarate + AMP [RHEA:16853]

Pathway: AMP biosynthesis via de novo pathway (purine metabolism) in Acinetobacter genomosp. 33YU.
